Pathway: Propanoate metabolism - Corynebacterium gottingense
KEGG pathway cgoi00640
Organism: Corynebacterium gottingense (Prokaryotes > Bacteria > Actinomycetota > Corynebacterium)
Genes are placed on KEGG's reference pathway by orthology. The organism may not use every step.
Only part of this genome's gene assignments is listed here.
Class: Metabolism > Carbohydrate metabolism

Reactions:
- Propanoyl-CoA => (S)-Methylmalonyl-CoA. ATP + Propanoyl-CoA + HCO3- <=> ADP + Orthophosphate + (S)-Methylmalonyl-CoA (R01859, EC 6.4.1.3). Catalysed by acetyl-CoA/propionyl-CoA/long-chain acyl-CoA carboxylase, biotin carboxylase, biotin carboxyl carrier protein: accC1 (CGOTT_02475), accC3 (CGOTT_03750); propionyl-CoA/long-chain acyl-CoA carboxylase carboxyl transferase subunit: accD1 (CGOTT_02525), accD2 (CGOTT_02665).
- Oxaloacetate + Propanoyl-CoA <=> 2-Methylcitrate. 2-Methylcitrate + CoA <=> Propanoyl-CoA + Oxaloacetate + H2O (R00931, EC 2.3.3.5). Catalysed by 2-methylcitrate synthase: prpC2 (CGOTT_02445).
- 2-Methylcitrate => (Z)-But-2-ene-1,2,3-tricarboxylate. 2-Methylcitrate <=> (Z)-But-2-ene-1,2,3-tricarboxylate + H2O (R04424, EC 4.2.1.79). Catalysed by 2-methylcitrate dehydratase: prpD (CGOTT_02435).
- (Z)-But-2-ene-1,2,3-tricarboxylate <=> (2S,3R)-3-Hydroxybutane-1,2,3-tricarboxylate. (2S,3R)-3-Hydroxybutane-1,2,3-tricarboxylate <=> (Z)-But-2-ene-1,2,3-tricarboxylate + H2O (R04425, EC 4.2.1.99). Catalysed by aconitate hydratase A / 2-methylisocitrate dehydratase: acn (CGOTT_06105).
- (2S,3R)-3-Hydroxybutane-1,2,3-tricarboxylate <=> Succinate. (2S,3R)-3-Hydroxybutane-1,2,3-tricarboxylate <=> Pyruvate + Succinate (R00409, EC 4.1.3.30). Catalysed by methylisocitrate lyase: bcpA (CGOTT_02440).
- Propanoyl phosphate <=> Propanoyl-CoA. Propanoyl-CoA + Orthophosphate <=> Propanoyl phosphate + CoA (R00921, EC 2.3.1.8). Catalysed by phosphate acetyltransferase: pta (CGOTT_10335).
- 2-Oxobutanoate <=> Propanoyl-CoA. 2-Oxobutanoate + CoA <=> Propanoyl-CoA + Formate (R06987, EC 2.3.1.54). Catalysed by formate C-acetyltransferase: pflB2 (CGOTT_05845).
- Enzyme N6-(dihydrolipoyl)lysine => Enzyme N6-(lipoyl)lysine. Enzyme N6-(dihydrolipoyl)lysine + NAD+ <=> Enzyme N6-(lipoyl)lysine + NADH + H+ (R07618, EC 1.8.1.4). Catalysed by dihydrolipoyl dehydrogenase: lpd (CGOTT_01170).
- Propanoate <=> Propanoyl phosphate. ATP + Propanoate <=> ADP + Propanoyl phosphate (R01353, EC 2.7.2.1). Catalysed by acetate kinase: ackA (CGOTT_10330).
- Propenoyl-CoA => Propanoyl-CoA. Propanoyl-CoA + NADP+ <=> Propenoyl-CoA + NADPH + H+ (R00919, EC 1.3.1.-). Catalysed by acrylyl-CoA reductase (NADPH): acuI (CGOTT_11805).
- Acetyl-CoA => Malonyl-CoA. ATP + Acetyl-CoA + HCO3- <=> ADP + Orthophosphate + Malonyl-CoA (R00742, EC 6.4.1.2). Catalysed by acetyl-CoA carboxylase, biotin carboxylase subunit: accC2 (CGOTT_03160); acetyl-CoA carboxylase biotin carboxyl carrier protein: accB (CGOTT_03155); acetyl-CoA/propionyl-CoA/long-chain acyl-CoA carboxylase, biotin carboxylase, biotin carboxyl carrier protein: accC1, accC3.
- 2-Hydroxybutanoic acid <=> 2-Oxobutanoate. 2-Hydroxybutanoic acid + NAD+ <=> 2-Oxobutanoate + NADH + H+ (R01000, EC 1.1.1.27). Catalysed by L-lactate dehydrogenase: ldhA (CGOTT_04585).

Modules complete in this genome:
- Methylcitrate cycle (M00982)
